A KEGG organism pathway
Organism: Limosilactobacillus oris (Prokaryotes > Bacteria > Bacilli > Limosilactobacillus)
Genes are placed on KEGG's reference pathway by orthology. The organism may not use every step.

Reaction sequence 1
(1) 5-Phospho-alpha-D-ribose 1-diphosphate + L-Glutamine => 5-Phosphoribosylamine. 5-Phosphoribosylamine + Diphosphate + L-Glutamate <=> L-Glutamine + 5-Phospho-alpha-D-ribose 1-diphosphate + H2O (R01072, EC 2.4.2.14). Catalysed by amidophosphoribosyltransferase: AYI71_01550, AYI71_08720.
(2) 5-Phosphoribosylamine => 5'-Phosphoribosylglycinamide. ATP + 5-Phosphoribosylamine + Glycine <=> ADP + Orthophosphate + 5'-Phosphoribosylglycinamide (R04144, EC 6.3.4.13). Catalysed by phosphoribosylamine---glycine ligase: AYI71_01570, AYI71_08700.
(3) 5'-Phosphoribosylglycinamide => 5'-Phosphoribosyl-N-formylglycinamide. 10-Formyltetrahydrofolate + 5'-Phosphoribosylglycinamide <=> Tetrahydrofolate + 5'-Phosphoribosyl-N-formylglycinamide (R04325, EC 2.1.2.2). Catalysed by phosphoribosylglycinamide formyltransferase 1: AYI71_01560, AYI71_08710.
(4) 5'-Phosphoribosyl-N-formylglycinamide => 2-(Formamido)-N1-(5'-phosphoribosyl)acetamidine. ATP + 5'-Phosphoribosyl-N-formylglycinamide + L-Glutamine + H2O <=> ADP + Orthophosphate + 2-(Formamido)-N1-(5'-phosphoribosyl)acetamidine + L-Glutamate (R04463, EC 6.3.5.3). Catalysed by phosphoribosylformylglycinamidine synthase subunit PurS: AYI71_01535, AYI71_08735; phosphoribosylformylglycinamidine synthase subunit PurQ / glutaminase: AYI71_01540, AYI71_08730; phosphoribosylformylglycinamidine synthase subunit PurL: AYI71_01545, AYI71_08725.
(5) 2-(Formamido)-N1-(5'-phosphoribosyl)acetamidine => Aminoimidazole ribotide. ATP + 2-(Formamido)-N1-(5'-phosphoribosyl)acetamidine <=> ADP + Orthophosphate + Aminoimidazole ribotide (R04208, EC 6.3.3.1). Catalysed by phosphoribosylformylglycinamidine cyclo-ligase: AYI71_01555, AYI71_08715.
(6) Aminoimidazole ribotide => 5-Carboxyamino-1-(5-phospho-D-ribosyl)imidazole. ATP + Aminoimidazole ribotide + HCO3- <=> ADP + Orthophosphate + 5-Carboxyamino-1-(5-phospho-D-ribosyl)imidazole (R07404, EC 6.3.4.18). Catalysed by 5-(carboxyamino)imidazole ribonucleotide synthase: AYI71_01510, AYI71_03780, AYI71_08755, AYI71_11400.
(7) 5-Carboxyamino-1-(5-phospho-D-ribosyl)imidazole <=> 1-(5-Phospho-D-ribosyl)-5-amino-4-imidazolecarboxylate (R07405, EC 5.4.99.18). Catalysed by 5-(carboxyamino)imidazole ribonucleotide mutase: AYI71_01505, AYI71_08760.
(8) 1-(5-Phospho-D-ribosyl)-5-amino-4-imidazolecarboxylate <=> 1-(5'-Phosphoribosyl)-5-amino-4-(N-succinocarboxamide)-imidazole. ATP + 1-(5-Phospho-D-ribosyl)-5-amino-4-imidazolecarboxylate + L-Aspartate <=> ADP + Orthophosphate + 1-(5'-Phosphoribosyl)-5-amino-4-(N-succinocarboxamide)-imidazole (R04591, EC 6.3.2.6). Catalysed by phosphoribosylaminoimidazole-succinocarboxamide synthase: AYI71_01530, AYI71_08740.
(9) 1-(5'-Phosphoribosyl)-5-amino-4-(N-succinocarboxamide)-imidazole <=> 1-(5'-Phosphoribosyl)-5-amino-4-imidazolecarboxamide. 1-(5'-Phosphoribosyl)-5-amino-4-(N-succinocarboxamide)-imidazole <=> Fumarate + 1-(5'-Phosphoribosyl)-5-amino-4-imidazolecarboxamide (R04559, EC 4.3.2.2). Catalysed by adenylosuccinate lyase: AYI71_01515, AYI71_08750.
(10) 1-(5'-Phosphoribosyl)-5-amino-4-imidazolecarboxamide => 1-(5'-Phosphoribosyl)-5-formamido-4-imidazolecarboxamide. 10-Formyltetrahydrofolate + 1-(5'-Phosphoribosyl)-5-amino-4-imidazolecarboxamide <=> Tetrahydrofolate + 1-(5'-Phosphoribosyl)-5-formamido-4-imidazolecarboxamide (R04560, EC 2.1.2.3). Catalysed by phosphoribosylaminoimidazolecarboxamide formyltransferase / IMP cyclohydrolase: purH (AYI71_01565), purH (AYI71_08705).
(11) 1-(5'-Phosphoribosyl)-5-formamido-4-imidazolecarboxamide <=> IMP. IMP + H2O <=> 1-(5'-Phosphoribosyl)-5-formamido-4-imidazolecarboxamide (R01127, EC 3.5.4.10). Catalysed by phosphoribosylaminoimidazolecarboxamide formyltransferase / IMP cyclohydrolase: purH.

Reaction sequence 2
(1) IMP => Xanthosine 5'-phosphate. IMP + NAD+ + H2O <=> Xanthosine 5'-phosphate + NADH + H+ (R01130, EC 1.1.1.205). Catalysed by IMP dehydrogenase: AYI71_08935.
(2) Xanthosine 5'-phosphate => GMP. ATP + Xanthosine 5'-phosphate + Ammonia <=> AMP + Diphosphate + GMP (R01230, EC 6.3.5.2). Catalysed by GMP synthase (glutamine-hydrolysing): AYI71_10440, AYI71_15485. Alternatively: ATP + Xanthosine 5'-phosphate + L-Glutamine + H2O <=> AMP + Diphosphate + GMP + L-Glutamate (R01231, EC 6.3.5.2). Catalysed by GMP synthase (glutamine-hydrolysing): AYI71_10440, AYI71_15485.
(3) GMP <=> GDP. ATP + GMP <=> ADP + GDP (R00332, EC 2.7.4.8). Catalysed by guanylate kinase: AYI71_10305, AYI71_12660, AYI71_15230.
(4) GDP <=> GTP. ATP + GDP <=> ADP + GTP (R00330, EC 2.7.4.6). Catalysed by nucleoside-diphosphate kinase: AYI71_00865, AYI71_13925.

Reaction sequence 3
(1) IMP => N6-(1,2-Dicarboxyethyl)-AMP. GTP + IMP + L-Aspartate <=> GDP + Orthophosphate + N6-(1,2-Dicarboxyethyl)-AMP (R01135, EC 6.3.4.4). Catalysed by adenylosuccinate synthase: AYI71_05090, AYI71_09200.
(2) N6-(1,2-Dicarboxyethyl)-AMP => AMP. N6-(1,2-Dicarboxyethyl)-AMP <=> Fumarate + AMP (R01083, EC 4.3.2.2). Catalysed by adenylosuccinate lyase: AYI71_01515, AYI71_08750.
(3) AMP <=> ADP. ATP + AMP <=> 2 ADP (R00127, EC 2.7.4.3). Catalysed by adenylate kinase: AYI71_00110, AYI71_11315.
(4) ADP <=> ATP. ATP + NDP <=> ADP + Nucleoside triphosphate (R00331, EC 2.7.4.6). Catalysed by nucleoside-diphosphate kinase: AYI71_00865, AYI71_13925.

Reaction sequence 4
(1) ADP => dADP. dADP + Thioredoxin disulfide + H2O <=> Thioredoxin + ADP (R02017, EC 1.17.4.1). Catalysed by ribonucleoside-diphosphate reductase alpha chain: AYI71_04455, AYI71_07850; ribonucleoside-diphosphate reductase beta chain: AYI71_04460, AYI71_07855, AYI71_10270.
(2) dADP <=> dATP. ATP + dADP <=> ADP + dATP (R01137, EC 2.7.4.6). Catalysed by nucleoside-diphosphate kinase: AYI71_00865, AYI71_13925.
(3) New starting compound: GDP => dGDP. dGDP + Thioredoxin disulfide + H2O <=> GDP + Thioredoxin (R02019, EC 1.17.4.1). Catalysed by ribonucleoside-diphosphate reductase alpha chain: AYI71_04455, AYI71_07850; ribonucleoside-diphosphate reductase beta chain: AYI71_04460, AYI71_07855, AYI71_10270.
(4) dGDP <=> dGTP. ATP + dGDP <=> ADP + dGTP (R01857, EC 2.7.4.6). Catalysed by nucleoside-diphosphate kinase: AYI71_00865, AYI71_13925.
(5) New starting compound: CDP => dCDP. dCDP + Thioredoxin disulfide + H2O <=> Thioredoxin + CDP (R02024, EC 1.17.4.1). Catalysed by ribonucleoside-diphosphate reductase alpha chain: AYI71_04455, AYI71_07850; ribonucleoside-diphosphate reductase beta chain: AYI71_04460, AYI71_07855, AYI71_10270.
(6) dCDP => dCTP. ATP + dCDP <=> ADP + dCTP (R02326, EC 2.7.4.6). Catalysed by nucleoside-diphosphate kinase: AYI71_00865, AYI71_13925.
(7) New starting compound: UDP => dUDP. dUDP + Thioredoxin disulfide + H2O <=> Thioredoxin + UDP (R02018, EC 1.17.4.1). Catalysed by ribonucleoside-diphosphate reductase alpha chain: AYI71_04455, AYI71_07850; ribonucleoside-diphosphate reductase beta chain: AYI71_04460, AYI71_07855, AYI71_10270.
(8) dUDP => dUTP. ATP + dUDP <=> ADP + dUTP (R02331, EC 2.7.4.6). Catalysed by nucleoside-diphosphate kinase: AYI71_00865, AYI71_13925.

Reaction sequence 5 (genes listed for only part of it)
(1) GMP => Guanosine. Reaction R01227. No gene is listed for this step.
(2) Guanosine <=> Guanine. Guanosine + Orthophosphate <=> Guanine + alpha-D-Ribose 1-phosphate (R02147, EC 2.4.2.1). Catalysed by purine-nucleoside phosphorylase: AYI71_13760.
(3) Guanine => Xanthine. Guanine + H2O <=> Xanthine + Ammonia (R01676, EC 3.5.4.3). Catalysed by guanine deaminase: AYI71_13845.
(4) Xanthine => Urate. Reaction R02103 or R02107. No gene is listed for this step.

Further reactions
Inosine <=> Hypoxanthine. Inosine + Orthophosphate <=> Hypoxanthine + alpha-D-Ribose 1-phosphate (R01863, EC 2.4.2.1). Catalysed by purine-nucleoside phosphorylase: AYI71_13760.
D-Ribose 5-phosphate => 5-Phospho-alpha-D-ribose 1-diphosphate. ATP + D-Ribose 5-phosphate <=> AMP + 5-Phospho-alpha-D-ribose 1-diphosphate (R01049, EC 2.7.6.1). Catalysed by ribose-phosphate pyrophosphokinase: AYI71_03415, AYI71_05965, AYI71_08325.
1-(5'-Phosphoribosyl)-5-amino-4-imidazolecarboxamide <=> 5-Amino-4-imidazolecarboxyamide. 1-(5'-Phosphoribosyl)-5-amino-4-imidazolecarboxamide + Diphosphate <=> 5-Amino-4-imidazolecarboxyamide + 5-Phospho-alpha-D-ribose 1-diphosphate (R04378, EC 2.4.2.7). Catalysed by adenine phosphoribosyltransferase: AYI71_01060, AYI71_05790.
Hypoxanthine => IMP. IMP + Diphosphate <=> Hypoxanthine + 5-Phospho-alpha-D-ribose 1-diphosphate (R01132, EC 2.4.2.8). Catalysed by hypoxanthine phosphoribosyltransferase: AYI71_00015, AYI71_05235, AYI71_08195.
Adenine <=> Deoxyadenosine. Deoxyadenosine + Orthophosphate <=> Adenine + 2-Deoxy-D-ribose 1-phosphate (R02557, EC 2.4.2.1). Catalysed by purine-nucleoside phosphorylase: AYI71_13760.
dAMP <=> dADP. ATP + dAMP <=> ADP + dADP (R01547, EC 2.7.4.3). Catalysed by adenylate kinase: AYI71_00110, AYI71_11315.
Deoxyinosine <=> Hypoxanthine. Deoxyinosine + Orthophosphate <=> Hypoxanthine + 2-Deoxy-D-ribose 1-phosphate (R02748, EC 2.4.2.1). Catalysed by purine-nucleoside phosphorylase: AYI71_13760.
AMP <=> Adenine. AMP + Diphosphate <=> Adenine + 5-Phospho-alpha-D-ribose 1-diphosphate (R00190, EC 2.4.2.7). Catalysed by adenine phosphoribosyltransferase: AYI71_01060, AYI71_05790.
Adenosine <=> Adenine. Adenosine + Orthophosphate <=> Adenine + alpha-D-Ribose 1-phosphate (R01561, EC 2.4.2.1). Catalysed by purine-nucleoside phosphorylase: AYI71_13760.
Xanthine => Xanthosine 5'-phosphate. Xanthosine 5'-phosphate + Diphosphate <=> Xanthine + 5-Phospho-alpha-D-ribose 1-diphosphate (R02142, EC 2.4.2.22, 2.4.2.8). Catalysed by hypoxanthine phosphoribosyltransferase: AYI71_00015, AYI71_05235, AYI71_08195; xanthine phosphoribosyltransferase: AYI71_03775, AYI71_11395.
Xanthosine <=> Xanthine. Xanthosine + Orthophosphate <=> Xanthine + alpha-D-Ribose 1-phosphate (R02297, EC 2.4.2.1). Catalysed by purine-nucleoside phosphorylase: AYI71_13760.
Carbamoyl phosphate => HCO3- + Ammonia. ATP + Ammonia + HCO3- <=> ADP + Carbamoyl phosphate + H2O (R00150, EC 2.7.2.2). Catalysed by carbamate kinase: AYI71_07750.
P1,P4-Bis(5'-adenosyl)tetraphosphate => ADP. P1,P4-Bis(5'-adenosyl)tetraphosphate + H2O <=> 2 ADP (R00125, EC 3.6.1.41). Catalysed by bis(5'-nucleosyl)-tetraphosphatase (symmetrical): AYI71_12400.
P1,P4-Bis(5'-adenosyl)tetraphosphate => ATP. P1,P4-Bis(5'-adenosyl)tetraphosphate + H2O <=> ATP + AMP (R00184, EC 3.6.1.17). Catalysed by bis(5'-nucleosidyl)-tetraphosphatase: AYI71_10300, AYI71_15225.
ATP => dATP. ATP + Formate <=> dATP + CO2 + H2O (R11634, EC 1.1.98.6). Catalysed by ribonucleoside-triphosphate reductase (formate): AYI71_12025.
GMP => IMP. IMP + Ammonia + NADP+ <=> GMP + NADPH + H+ (R01134, EC 1.7.1.7). Catalysed by GMP reductase: AYI71_05095, AYI71_09205.
Guanine => GMP. GMP + Diphosphate <=> Guanine + 5-Phospho-alpha-D-ribose 1-diphosphate (R01229, EC 2.4.2.22, 2.4.2.8). Catalysed by hypoxanthine phosphoribosyltransferase: AYI71_00015, AYI71_05235, AYI71_08195; xanthine phosphoribosyltransferase: AYI71_03775, AYI71_11395.
dGTP => dGMP. dGTP + H2O <=> dGMP + Diphosphate (R01855, EC 3.6.1.-). Catalysed by XTP/dITP diphosphohydrolase: AYI71_06650, AYI71_12220.
dGMP <=> dGDP. ATP + dGMP <=> ADP + dGDP (R02090, EC 2.7.4.8). Catalysed by guanylate kinase: AYI71_10305, AYI71_12660, AYI71_15230.
N6-Succino-2-amino-2'-deoxyadenylate => dZMP. N6-Succino-2-amino-2'-deoxyadenylate <=> dZMP + Fumarate (R12851, EC 4.3.2.2). Catalysed by adenylosuccinate lyase: AYI71_01515, AYI71_08750.
dZMP => dZDP. dZMP + ATP <=> dZDP + ADP (R12852, EC 2.7.4.8). Catalysed by guanylate kinase: AYI71_10305, AYI71_12660, AYI71_15230.
dZDP => dZTP. dZDP + ATP <=> dZTP + ADP (R12853, EC 2.7.4.6). Catalysed by nucleoside-diphosphate kinase: AYI71_00865, AYI71_13925.
Deoxyguanosine <=> Guanine. Deoxyguanosine + Orthophosphate <=> Guanine + 2-Deoxy-D-ribose 1-phosphate (R01969, EC 2.4.2.1). Catalysed by purine-nucleoside phosphorylase: AYI71_13760.
GTP => Guanosine 3'-diphosphate 5'-triphosphate. ATP + GTP <=> AMP + Guanosine 3'-diphosphate 5'-triphosphate (R00429, EC 2.7.6.5). Catalysed by GTP diphosphokinase / guanosine-3',5'-bis(diphosphate) 3'-diphosphatase: AYI71_04925, AYI71_14790; GTP pyrophosphokinase: AYI71_03580, AYI71_05110, AYI71_06140, AYI71_10435.
Guanosine 3'-diphosphate 5'-triphosphate <=> Guanosine 3',5'-bis(diphosphate). Guanosine 3'-diphosphate 5'-triphosphate + H2O <=> Guanosine 3',5'-bis(diphosphate) + Orthophosphate (R03409, EC 3.6.1.11, 3.6.1.40). Catalysed by exopolyphosphatase / guanosine-5'-triphosphate,3'-diphosphate pyrophosphatase: AYI71_00905, AYI71_04375, AYI71_04385, AYI71_07770, AYI71_07780, AYI71_08405.
Guanosine 3',5'-bis(diphosphate) <=> GDP. Guanosine 3',5'-bis(diphosphate) + H2O <=> GDP + Diphosphate (R00336, EC 3.1.7.2). Catalysed by GTP diphosphokinase / guanosine-3',5'-bis(diphosphate) 3'-diphosphatase: AYI71_04925, AYI71_14790.
GTP => P1,P4-Bis(5'-guanosyl) tetraphosphate. P1,P4-Bis(5'-guanosyl) tetraphosphate + H2O <=> GTP + GMP (R01232, EC 3.6.1.17). Catalysed by bis(5'-nucleosidyl)-tetraphosphatase: AYI71_10300, AYI71_15225.
GTP => dGTP. GTP + Formate <=> dGTP + CO2 + H2O (R11633, EC 1.1.98.6). Catalysed by ribonucleoside-triphosphate reductase (formate): AYI71_12025.
IDP <=> ITP. ATP + IDP <=> ADP + ITP (R00722, EC 2.7.4.6). Catalysed by nucleoside-diphosphate kinase: AYI71_00865, AYI71_13925.
ITP => IMP. ITP + H2O <=> IMP + Diphosphate (R00720, EC 3.6.1.66). Catalysed by XTP/dITP diphosphohydrolase: AYI71_06650, AYI71_12220.
ADP-ribose => D-Ribose 5-phosphate. ADP-ribose + H2O <=> AMP + D-Ribose 5-phosphate (R01054, EC 3.6.1.13, 3.6.1.-). Catalysed by ADP-ribose diphosphatase: AYI71_03460, AYI71_06015.
alpha-D-Ribose 1-phosphate <=> D-Ribose 5-phosphate (R01057, EC 5.4.2.2, 5.4.2.7). Catalysed by phosphoglucomutase: AYI71_07480; phosphopentomutase: AYI71_00725, AYI71_13750.
P1,P4-Bis(5'-xanthosyl) tetraphosphate => XTP. P1,P4-Bis(5'-xanthosyl) tetraphosphate + H2O <=> XTP + Xanthosine 5'-phosphate (R02805, EC 3.6.1.17). Catalysed by bis(5'-nucleosidyl)-tetraphosphatase: AYI71_10300, AYI71_15225.
XTP => Xanthosine 5'-phosphate. XTP + H2O <=> Xanthosine 5'-phosphate + Diphosphate (R02720, EC 3.6.1.66). Catalysed by XTP/dITP diphosphohydrolase: AYI71_06650, AYI71_12220.
dIDP <=> dITP. ATP + dIDP <=> ADP + dITP (R03530, EC 2.7.4.6). Catalysed by nucleoside-diphosphate kinase: AYI71_00865, AYI71_13925.
dITP => 2'-Deoxyinosine 5'-phosphate. dITP + H2O <=> 2'-Deoxyinosine 5'-phosphate + Diphosphate (R03531, EC 3.6.1.66). Catalysed by XTP/dITP diphosphohydrolase: AYI71_06650, AYI71_12220.

Name of this pathway: Purine metabolism - Limosilactobacillus oris
KEGG pathway lor00230
Class: Metabolism > Nucleotide metabolism

Modules complete in this genome
De novo purine biosynthesis, PRPP + glutamine => IMP (M00048)
Adenine ribonucleotide biosynthesis, IMP => ADP,ATP (M00049)
Guanine ribonucleotide biosynthesis, IMP => GDP,GTP (M00050)
Deoxyribonucleotide biosynthesis, ADP/GDP/CDP/UDP => dATP/dGTP/dCTP/dUTP (M00053)
PRPP biosynthesis, ribose-5P => PRPP (M00005)
